Organism: Equus caballus

Receptors in cell-cell communication lists:
- EPHA1: listed by ConnectomeDB2025; inferred from the human pair; PMID 11519828, 17634955, 19118217, 22568954
- EPHA10: listed by ConnectomeDB2025; inferred from the human pair; PMID 15777695
- EPHA2: listed by ConnectomeDB2025; inferred from the human pair; PMID 11146556, 14692877, 15777695, 22568954, 32170114
- EPHA3: listed by ConnectomeDB2025; inferred from the human pair; PMID 22568954
- EPHA4: listed by ConnectomeDB2025; inferred from the human pair; PMID 10366629, 12775584, 22568954
- EPHA5: listed by ConnectomeDB2025; inferred from the human pair; PMID 22568954, 8755474
- EPHA6: listed by ConnectomeDB2025; inferred from the human pair; PMID 22568954, 8755474
- EPHA7: listed by ConnectomeDB2025; inferred from the human pair; PMID 22568954
- EPHA8: listed by ConnectomeDB2025; inferred from the human pair; PMID 10515610, 22568954
- EPHB2: listed by ConnectomeDB2025; inferred from the human pair; PMID 22568954

Ligand: EFNA1